Lipoprotein biosynthesis (signal peptide cleavage) in Persephonella hydrogeniphila

Class: Protein modification. Proteins placed by automatic annotation (unreviewed entries).

Other members. Genes: lspA (SAMN06265182_1899, A0A285NMA2)
